# Protein homeostasis > protein quality control > ER Quality Control (ERQC) machinery > calnexin/calreticulin chaperone system

Organism: Solanum tuberosum
Source: MapMan bin assignment (PLAZA 5.0)

Protein homeostasis > protein quality control > ER Quality Control (ERQC) machinery > calnexin/calreticulin chaperone system > CNX-CRT cycle (4):
- LOC102606145 (calreticulin-3-like)
- LOC102581294 (calreticulin-3-like)
- PGSC0003DMG400002776
- LOC102601553 (calnexin homolog 1)

Protein homeostasis > protein quality control > ER Quality Control (ERQC) machinery > calnexin/calreticulin chaperone system > alpha-1,2 exomannosidase (MNL) (1):
PGSC0003DMG400016278

Identifier: 19.1.1.1
Parent bin: Protein homeostasis > protein quality control > ER Quality Control (ERQC) machinery
Child terms with annotated genes: Protein homeostasis > protein quality control > ER Quality Control (ERQC) machinery > calnexin/calreticulin chaperone system > CNX-CRT cycle (4); Protein homeostasis > protein quality control > ER Quality Control (ERQC) machinery > calnexin/calreticulin chaperone system > alpha-1,2 exomannosidase (MNL) (1)
